Xylan degradation in Acetivibrio mesophilus

Class: Glycan degradation. Proteins placed by automatic annotation (unreviewed entries).

Other members. Genes: EFD62_13735 (A0A4Q0I1Q2), EFD62_13740 (A0A4Q0I387)
